Regulon: Sopen09g007130 targets
Species: Solanum pennellii
Database: PlantRegMap
Method: promoter scan with the factor's binding motif, no further support

Genes with the motif in their promoter (695):
Sopen05g014620 Sopen01g038400 Sopen03g034680 Sopen12g006910 Sopen08g021610 Sopen01g009860 Sopen05g014030 Sopen05g008580 Sopen11g029910 Sopen06g025510 Sopen07g033190 Sopen02g037220 Sopen04g032090 Sopen03g020030 Sopen08g014980 Sopen03g013120 Sopen05g023000 Sopen09g022690 Sopen07g012020 Sopen02g005920 Sopen06g005860 Sopen09g013840 Sopen02g026530 Sopen03g040740 Sopen05g006880
Sopen03g025080 Sopen12g001030 Sopen06g003520 Sopen03g008300 Sopen11g007150 Sopen11g023240 Sopen10g004360 Sopen03g018280 Sopen02g017310 Sopen03g028110 Sopen11g007640 Sopen06g021750 Sopen04g006650 Sopen01g038410 Sopen08g003510 Sopen02g028630 Sopen08g027680 Sopen11g024440 Sopen10g022410 Sopen06g003030 Sopen12g022180 Sopen06g021410 Sopen06g026740 Sopen08g018180 Sopen05g030430
Sopen07g033530 Sopen01g008850 Sopen12g004590 Sopen02g030500 Sopen07g029660 Sopen04g034700 Sopen08g029780 Sopen05g020220 Sopen09g023820 Sopen05g020680 Sopen04g013090 Sopen05g019320 Sopen09g033960 Sopen01g025100 Sopen03g007830 Sopen12g021310 Sopen03g003930 Sopen04g030570 Sopen07g002320 Sopen03g003550 Sopen07g030620 Sopen04g014270 Sopen01g052340 Sopen04g015980 Sopen08g030900
Sopen01g012270 Sopen12g025260 Sopen11g017820 Sopen04g011090 Sopen12g008960 Sopen00g011680 Sopen01g016210 Sopen10g028920 Sopen02g023660 Sopen09g008470 Sopen01g051790 Sopen08g004140 Sopen11g030280 Sopen09g004200 Sopen12g018340 Sopen04g003580 Sopen02g018320 Sopen06g015280 Sopen01g042880 Sopen01g053700 Sopen06g021290 Sopen03g009960 Sopen08g021660 Sopen10g017420 Sopen05g019740
Sopen10g003400 Sopen01g008610 Sopen01g044510 Sopen10g020920 Sopen06g022800 Sopen02g001150 Sopen02g034890 Sopen04g028230 Sopen03g002560 Sopen09g033330 Sopen12g034670 Sopen05g032980 Sopen12g018420 Sopen02g029940 Sopen05g021780 Sopen02g012960 Sopen11g010840 Sopen06g032700 Sopen09g005140 Sopen09g001310 Sopen11g012710 Sopen03g015560 Sopen01g030340 Sopen02g034040 Sopen06g018440
Sopen09g007530 Sopen06g017080 Sopen01g027540 Sopen05g001160 Sopen02g028160 Sopen07g022520 Sopen03g026080 Sopen08g031570 Sopen00g007980 Sopen12g020570 Sopen05g034560 Sopen06g003660 Sopen12g009840 Sopen02g016490 Sopen05g018840 Sopen05g008440 Sopen01g039460 Sopen01g009460 Sopen05g001590 Sopen09g004450 Sopen12g021160 Sopen10g028500 Sopen11g020110 Sopen08g029640 Sopen04g025010
Sopen08g028400 Sopen06g006420 Sopen04g014680 Sopen05g002380 Sopen10g004140 Sopen02g016500 Sopen12g014930 Sopen08g019280 Sopen08g009350 Sopen06g009810 Sopen08g003520 Sopen01g051670 Sopen02g005930 Sopen11g022570 Sopen03g031440 Sopen11g023580 Sopen07g001590 Sopen07g001070 Sopen05g033170 Sopen12g020430 Sopen09g017720 Sopen04g023860 Sopen01g045800 Sopen10g014100 Sopen06g026530
Sopen06g033530 Sopen11g018440 Sopen05g007070 Sopen07g013840 Sopen10g021220 Sopen07g011800 Sopen01g048410 Sopen11g011480 Sopen01g019980 Sopen07g013250 Sopen03g028980 Sopen06g025850 Sopen05g034400 Sopen02g036290 Sopen12g006360 Sopen04g011050 Sopen03g014840 Sopen08g022530 Sopen01g043460 Sopen03g017050 Sopen10g021950 Sopen05g011680 Sopen01g018980 Sopen10g018160 Sopen10g021680
Sopen10g033570 Sopen02g004690 Sopen06g024860 Sopen08g003350 Sopen11g002000 Sopen02g018600 Sopen04g013120 Sopen12g023100 Sopen11g026570 Sopen09g007350 Sopen08g012480 Sopen12g022170 Sopen04g031700 Sopen09g021800 Sopen01g022830 Sopen03g028620 Sopen06g012870 Sopen00g004570 Sopen05g025650 Sopen02g010980 Sopen01g039280 Sopen07g023770 Sopen08g029650 Sopen05g014110 Sopen02g031500
Sopen10g029290 Sopen04g033070 Sopen08g027520 Sopen08g029050 Sopen04g034990 Sopen03g020340 Sopen06g029500 Sopen08g008090 Sopen03g033930 Sopen03g036760 Sopen11g017690 Sopen05g026430 Sopen10g013200 Sopen01g002030 Sopen06g020630 Sopen02g015910 Sopen01g031740 Sopen09g025670 Sopen02g027500 Sopen11g018310 Sopen07g030150 Sopen09g026100 Sopen12g015990 Sopen03g024570 Sopen03g010560
Sopen06g024910 Sopen01g023020 Sopen07g018620 Sopen08g005630 Sopen02g002170 Sopen02g037100 Sopen09g010790 Sopen12g026220 Sopen12g028070 Sopen05g034680 Sopen07g034090 Sopen03g041300 Sopen11g014170 Sopen02g019390 Sopen11g026270 Sopen01g019670 Sopen09g021200 Sopen12g003260 Sopen02g033120 Sopen02g018590 Sopen01g017690 Sopen03g019940 Sopen08g008680 Sopen02g004170 Sopen12g012220
Sopen11g019720 Sopen08g009250 Sopen05g003770 Sopen04g035440 Sopen12g022190 Sopen04g036120 Sopen03g028170 Sopen07g027410 Sopen09g034010 Sopen01g038480 Sopen06g007620 Sopen01g036010 Sopen12g018970 Sopen08g012760 Sopen11g022050 Sopen00g005600 Sopen04g030300 Sopen01g033950 Sopen11g028720 Sopen10g018040 Sopen05g029320 Sopen08g026780 Sopen10g016300 Sopen07g014380 Sopen07g032040
Sopen11g014600 Sopen09g032420 Sopen01g052960 Sopen03g024040 Sopen09g030540 Sopen07g028380 Sopen10g025750 Sopen07g021290 Sopen06g001650 Sopen01g006170 Sopen06g001410 Sopen02g028330 Sopen01g010050 Sopen11g003090 Sopen05g008050 Sopen02g036810 Sopen01g030180 Sopen01g011390 Sopen12g003030 Sopen11g009960 Sopen06g020490 Sopen11g010150 Sopen01g001570 Sopen06g011060 Sopen07g015240
Sopen01g040210 Sopen12g022910 Sopen03g025860 Sopen11g008030 Sopen00g008570 Sopen12g018360 Sopen07g033180 Sopen07g007390 Sopen12g016700 Sopen11g018300 Sopen01g001330 Sopen06g033110 Sopen10g008660 Sopen07g001390 Sopen10g025740 Sopen04g006260 Sopen08g006100 Sopen02g031680 Sopen03g035030 Sopen03g036500 Sopen01g051120 Sopen09g025130 Sopen08g007530 Sopen03g041270 Sopen04g033740
Sopen02g032210 Sopen01g027760 Sopen09g033950 Sopen03g035170 Sopen04g018170 Sopen09g007940 Sopen01g030690 Sopen11g021830 Sopen04g009130 Sopen11g005480 Sopen08g006270 Sopen08g002480 Sopen01g040990 Sopen03g028270 Sopen10g025210 Sopen06g014940 Sopen12g010870 Sopen06g015310 Sopen01g047030 Sopen06g031310 Sopen06g010460 Sopen09g008950 Sopen07g020740 Sopen07g034640 Sopen11g007940
Sopen12g030660 Sopen12g010470 Sopen07g006130 Sopen10g033490 Sopen08g031560 Sopen07g031710 Sopen01g013120 Sopen06g003110 Sopen03g027370 Sopen05g021060 Sopen10g014210 Sopen12g030760 Sopen02g004070 Sopen01g025450 Sopen09g021740 Sopen01g051000 Sopen08g009990 Sopen12g006600 Sopen02g005860 Sopen07g032760 Sopen07g033760 Sopen12g017940 Sopen04g033440 Sopen09g027810 Sopen01g033370
Sopen01g042870 Sopen09g012730 Sopen06g021740 Sopen02g030810 Sopen04g009970 Sopen12g001800 Sopen00g006390 Sopen04g035820 Sopen06g012070 Sopen11g020540 Sopen10g021350 Sopen03g010310 Sopen10g022090 Sopen03g032670 Sopen10g008130 Sopen11g012210 Sopen03g003180 Sopen10g021230 Sopen02g005910 Sopen01g034000 Sopen05g021610 Sopen12g012350 Sopen06g010810 Sopen06g021920 Sopen08g025610
Sopen10g031950 Sopen01g038130 Sopen10g029010 Sopen06g008380 Sopen12g033640 Sopen08g030580 Sopen11g014290 Sopen01g051190 Sopen03g032300 Sopen11g010470 Sopen11g026260 Sopen07g019560 Sopen10g024800 Sopen02g008540 Sopen10g023120 Sopen10g035670 Sopen05g011940 Sopen04g003450 Sopen12g007210 Sopen05g006720 Sopen12g034040 Sopen10g034400 Sopen12g011880 Sopen09g021970 Sopen02g018970
Sopen06g023050 Sopen09g006750 Sopen11g011560 Sopen05g026940 Sopen09g002780 Sopen01g020650 Sopen07g031980 Sopen04g026050 Sopen05g016480 Sopen01g048920 Sopen06g016410 Sopen01g010080 Sopen01g008170 Sopen04g036070 Sopen09g035550 Sopen08g004510 Sopen04g023800 Sopen08g025720 Sopen12g022710 Sopen01g035310 Sopen01g021170 Sopen02g003420 Sopen04g006210 Sopen07g007510 Sopen10g021500
Sopen02g017700 Sopen09g012490 Sopen01g033890 Sopen06g021220 Sopen09g024930 Sopen01g025000 Sopen09g033840 Sopen11g016390 Sopen04g020030 Sopen05g002710 Sopen01g005920 Sopen03g040860 Sopen04g018150 Sopen01g029570 Sopen06g027310 Sopen11g004810 Sopen07g026500 Sopen11g030840 Sopen06g014160 Sopen06g001200 Sopen05g013990 Sopen06g016260 Sopen01g041440 Sopen10g021880 Sopen06g029030
Sopen01g003410 Sopen05g018410 Sopen04g030090 Sopen07g010980 Sopen02g006920 Sopen07g003850 Sopen11g009980 Sopen08g001450 Sopen01g034400 Sopen03g041100 Sopen05g033800 Sopen03g034640 Sopen02g001850 Sopen01g043100 Sopen04g030840 Sopen10g008590 Sopen03g029620 Sopen04g011320 Sopen06g024300 Sopen05g015850 Sopen06g020120 Sopen03g024930 Sopen04g023570 Sopen02g038240 Sopen10g009390
Sopen06g023420 Sopen02g006500 Sopen01g028070 Sopen05g025660 Sopen12g001660 Sopen07g014920 Sopen10g024790 Sopen04g006910 Sopen02g034290 Sopen10g002420 Sopen09g031920 Sopen10g016060 Sopen08g007190 Sopen09g033850 Sopen05g034020 Sopen10g007500 Sopen02g020150 Sopen12g029790 Sopen08g015280 Sopen07g020560 Sopen03g024140 Sopen02g005540 Sopen07g020550 Sopen03g034210 Sopen09g027600
Sopen07g003600 Sopen06g001460 Sopen09g027440 Sopen10g008940 Sopen07g017570 Sopen10g026970 Sopen03g006970 Sopen04g035510 Sopen12g007650 Sopen04g023260 Sopen12g017780 Sopen02g026540 Sopen11g025560 Sopen03g032290 Sopen09g007000 Sopen10g033800 Sopen03g015960 Sopen02g028090 Sopen09g020280 Sopen05g024650 Sopen01g043330 Sopen03g035380 Sopen02g011970 Sopen02g024460 Sopen01g009390
Sopen04g003230 Sopen12g032140 Sopen06g009160 Sopen06g020090 Sopen03g033850 Sopen09g003750 Sopen08g030910 Sopen06g002490 Sopen10g031140 Sopen03g020890 Sopen12g031930 Sopen05g031650 Sopen02g024340 Sopen03g009550 Sopen01g035540 Sopen04g003550 Sopen02g029610 Sopen08g018470 Sopen11g028170 Sopen08g020830 Sopen01g015600 Sopen09g029290 Sopen07g034020 Sopen05g025810 Sopen04g012290
Sopen10g031960 Sopen02g017660 Sopen10g034660 Sopen07g031070 Sopen07g009020 Sopen07g018100 Sopen09g015720 Sopen05g033810 Sopen05g006420 Sopen12g030200 Sopen09g016370 Sopen11g021030 Sopen09g007520 Sopen03g034870 Sopen07g011140 Sopen02g034180 Sopen07g006840 Sopen12g011910 Sopen04g025910 Sopen01g034710 Sopen05g005020 Sopen03g018090 Sopen01g037290 Sopen06g003080 Sopen05g007000
Sopen05g031150 Sopen08g028890 Sopen03g002490 Sopen02g034430 Sopen10g021340 Sopen02g001420 Sopen08g016220 Sopen11g020150 Sopen10g033340 Sopen12g026560 Sopen12g021490 Sopen12g015050 Sopen05g030920 Sopen05g022000 Sopen01g040800 Sopen02g010190 Sopen07g007440 Sopen12g017130 Sopen09g001160 Sopen04g026010 Sopen01g044360 Sopen03g040110 Sopen04g006110 Sopen06g013940 Sopen02g033440
Sopen10g020460 Sopen04g002330 Sopen06g003740 Sopen08g004750 Sopen05g028920 Sopen02g037130 Sopen03g025800 Sopen09g014680 Sopen06g022870 Sopen04g025720 Sopen03g021340 Sopen07g020970 Sopen08g011420 Sopen05g006890 Sopen08g003700 Sopen01g006240 Sopen06g017560 Sopen07g011960 Sopen01g026330 Sopen01g016430 Sopen04g026730 Sopen02g027870 Sopen00g005920 Sopen01g053230 Sopen05g023480
Sopen12g034110 Sopen11g025290 Sopen07g030810 Sopen11g011830 Sopen02g025860 Sopen05g025330 Sopen05g001060 Sopen03g016230 Sopen02g030510 Sopen09g018780 Sopen04g021800 Sopen12g027000 Sopen06g022690 Sopen09g016550 Sopen10g012370 Sopen06g013800 Sopen06g025370 Sopen02g010090 Sopen03g007310 Sopen07g013090
